GDP-alpha-D-mannose biosynthesis in Clupea harengus

Class: Nucleotide-sugar biosynthesis. Proteins placed by automatic annotation (unreviewed entries).

Sub-pathway: alpha-D-mannose 1-phosphate from D-fructose 6-phosphate
Step 2 of 2: phosphomannomutase (EC 5.4.2.8). Genes: pmm2 (A0A6P8F6S9), LOC105897986 (A0A6P8GBB6)
  alpha-D-mannose 1-phosphate = D-mannose 6-phosphate [RHEA:11140]

Not placed at a step:
Other members. Genes: gmppb (A0A6P8FLB0)
